Streptococcus mutans P6

Carbohydrate-active enzymes of this genome, by CAZy family (locus or protein name [GenBank protein]).
Taxonomy ID: 1309
Lineage: cellular organisms; Bacteria; Bacillati; Bacillota; Bacilli; Lactobacillales; Streptococcaceae; Streptococcus
Glycoside Hydrolases (GH) in 28 proteins; GlycosylTransferases (GT) in 20 proteins; Carbohydrate Esterases (CE) in 2 proteins; Carbohydrate-Binding Modules (CBM) in 7 proteins

GH1
  HB751_01260 (LacG) [QIR01337.1]
  HB751_03430 [QIR01744.1]
  HB751_00770 [QIR01247.1]
  HB751_02855 (AscB) [QIR01634.1]
GH8
  HB751_01515 [QIR01386.1]
GH13
  HB751_03845 [QIR01823.1]
  HB751_03855 (GtfA) [QIR01825.1]
  HB751_08615 (TreC) [QIR02655.1]
  HB751_00820 [QIR01257.1]
GH23
  HB751_02950 [QIR01651.1]
GH25
  HB751_04735 [QIR01990.1]
  HB751_04655 [QIR01975.1]
GH31
  HB751_07485 [QIR02473.1]
GH32
  HB751_09810 [QIR02872.1]
  HB751_07600 [QIR02493.1]
GH36
  HB751_03875 [QIR01829.1]
GH66
  HB751_08595 [QIR02651.1]
GH68
  HB751_08715 [QIR02672.1]
GH70
  HB751_03335 [QIR01726.1]
  HB751_03755 [QIR01805.1]
  HB751_03330 [QIR01725.1]
GH73
  HB751_07610 [QIR02495.1]
GH77
  HB751_00925 (MalQ) [QIR01273.1]
GHnc
  HB751_09755 [QIR02862.1]
  HB751_08125 [QIR02571.1]
GT1
  HB751_10000 [QIR02905.1]
GT2
  HB751_04110 [QIR01873.1]
  HB751_04085 [QIR01868.1]
  HB751_08475 [QIR02631.1]
  HB751_01510 [QIR01385.1]
  HB751_04125 [QIR01876.1]
  HB751_04090 [QIR01869.1]
GT4
  HB751_00825 [QIR01258.1]
  HB751_04130 [QIR01877.1]
  HB751_00830 [QIR01259.1]
GT5
  HB751_01050 (GlgA) [QIR01297.1]
GT8
  HB751_03210 [QIR01702.1]
GT28
  HB751_05360 [QIR02108.1]
GT35
  HB751_01055 [QIR01298.1]
  HB751_00930 [QIR01274.1]
GT51
  HB751_08930 [QIR02710.1]
  HB751_05745 [QIR02181.1]
  HB751_09125 [QIR02745.1]
GT119
  HB751_04635 [QIR01971.1]
  HB751_02005 [QIR01476.1]
CE4
  HB751_05060 [QIR02049.1]
CE9
  HB751_05875 (NagA) [QIR02207.1]
CBM41+CBM48+GH13
  HB751_01030 (PulA) [QIR01293.1]
CBM48+GH13
  HB751_01035 (GlgB) [QIR01294.1]
CBM50
  HB751_08120 [QIR02570.1]
  HB751_04365 [QIR01921.1]
  HB751_06205 [QIR02264.1]
CBM66+GH32+CBM66
  HB751_07605 [QIR02494.1]